Carbohydrate-active enzymes of one genome, by CAZy family (locus or protein name [GenBank protein]).
Glycoside Hydrolases (GH) in 13 proteins; GlycosylTransferases (GT) in 57 proteins; Carbohydrate Esterases (CE) in 1 proteins; Carbohydrate-Binding Modules (CBM) in 1 proteins

GH13 (2): MSSAC_3006 [AKB37596.1]; MSSAC_0246 [AKB34836.1]
GH15 (2): MSSAC_3335 [AKB37925.1]; MSSAC_3784 (fragment) [AKB38374.1]
GH57 (2): MSSAC_3787 [AKB38377.1]; MSSAC_3788 [AKB38378.1]
GH130 (4): MSSAC_3505 [AKB38095.1]; MSSAC_2593 (fragment) [AKB37183.1]; MSSAC_2596 [AKB37186.1]; MSSAC_2416 [AKB37006.1]
GH133 (2): MSSAC_0831 [AKB35421.1]; MSSAC_2599 [AKB37189.1]
GT1 (2): MSSAC_1848 (fragment) [AKB36438.1]; MSSAC_1849 (fragment) [AKB36439.1]
GT2 (21): MSSAC_1851 (fragment) [AKB36441.1]; MSSAC_3604 [AKB38194.1]; MSSAC_4123 [AKB38713.1]; MSSAC_3330 [AKB37920.1]; MSSAC_2004 [AKB36594.1]; MSSAC_4203 [AKB38793.1]; MSSAC_2010 [AKB36600.1]; MSSAC_1850 (fragment) [AKB36440.1]; MSSAC_3317 [AKB37907.1]; MSSAC_4204 [AKB38794.1]; MSSAC_3982 [AKB38572.1]; MSSAC_4129 [AKB38719.1]; MSSAC_4025 [AKB38615.1]; MSSAC_3437 [AKB38027.1]; MSSAC_4265 (fragment) [AKB38855.1]; MSSAC_0901 [AKB35491.1]; MSSAC_2005 [AKB36595.1]; MSSAC_3333 [AKB37923.1]; MSSAC_4141 [AKB38731.1]; MSSAC_1852 [AKB36442.1]; MSSAC_1267 [AKB35857.1]
GT2+GT2 (1): MSSAC_3323 [AKB37913.1]
GT3 (1): MSSAC_3511 [AKB38101.1]
GT4 (23): MSSAC_2415 [AKB37005.1]; MSSAC_4198 [AKB38788.1]; MSSAC_4151 [AKB38741.1]; MSSAC_1847 [AKB36437.1]; MSSAC_3565 (fragment) [AKB38155.1]; MSSAC_3563 [AKB38153.1]; MSSAC_4199 [AKB38789.1]; MSSAC_3506 [AKB38096.1]; MSSAC_1844 [AKB36434.1]; MSSAC_2417 [AKB37007.1]; MSSAC_3331 (fragment) [AKB37921.1]; MSSAC_2664 [AKB37254.1]; MSSAC_4152 [AKB38742.1]; MSSAC_3332 [AKB37922.1]; MSSAC_3513 [AKB38103.1]; MSSAC_1846 [AKB36436.1]; MSSAC_4128 [AKB38718.1]; MSSAC_3504 [AKB38094.1]; MSSAC_3318 [AKB37908.1]; MSSAC_4153 [AKB38743.1]; MSSAC_3564 [AKB38154.1]; MSSAC_0737 [AKB35327.1]; MSSAC_2009 [AKB36599.1]
GT35 (2): MSSAC_1665 [AKB36255.1]; MSSAC_2496 (fragment) [AKB37086.1]
GT66 (4): MSSAC_3562 [AKB38152.1]; MSSAC_3561 [AKB38151.1]; MSSAC_1266 [AKB35856.1]; MSSAC_3560 [AKB38150.1]
GTnc (3): MSSAC_0403 [AKB34993.1]; MSSAC_0402 [AKB34992.1]; MSSAC_1841 [AKB36431.1]
CE4 (1): MSSAC_3476 [AKB38066.1]
CBM48+GH13 (1): MSSAC_0894 [AKB35484.1]

Together, these records describe Methanosarcina siciliae C2J.